Organism: Mus musculus (translated from human by orthology)
Evidence: text mining, prediction, high-throughput screens or automatic expansion of pathway diagrams; not curated as such by hand

Text-mined or predicted regulation:
- Cdk2 (Cyclin-dependent kinase 2) acts on [this gene product] [NetworKIN; PMID 17570479]
- Gsk3b (Glycogen synthase kinase-3 beta) acts on [this gene product] [NetworKIN; PMID 17570479]
- Mapk8 acts on [this gene product] [NetworKIN; PMID 17570479]
- E2f4 (Transcription factor E2F4) regulates transcription of [this gene product] [HTRIdb, PAZAR, DoRothEA confidence D; PMID 17531812]
- Transcription factors without a cited paper, each regulates transcription of [this gene product]: Cebpa, Egr1, Ets1, Foxp1, Gata3, Mitf, Sox2, Spi1, Stat1, Tfap2c, Znf263 [PAZAR, DoRothEA confidence D]; Ctcf, Esr1 [PAZAR, ReMap, DoRothEA confidence B]; Esr2, Hbp1, Hmgn3, Nr2f2, Nrf1, Rara, Srf, Thap1, Zfp384 [ReMap, DoRothEA confidence D]; Fos [HOCOMOCO, PAZAR, DoRothEA confidence C]; Foxa1 [ENCODE-proximal, PAZAR, DoRothEA confidence D]; Foxa2 [ENCODE-proximal]; Hnf4a [ENCODE-proximal, PAZAR, ReMap, DoRothEA confidence B]; Tgif2 [JASPAR, ReMap, DoRothEA confidence C]
- Phosphorylation at Thr487 by Cdk2 [KEA; PMID 17570479]; Gsk3b [KEA; PMID 17570479]; Mapk8 [KEA; PMID 17570479]

Target: Akap1
Identifier: O08715
Protein name: A-kinase anchor protein 1, mitochondrial